L-homocysteine biosynthesis in Petrotoga miotherma DSM 10691

Class: Amino-acid biosynthesis. Proteins placed by automatic annotation (unreviewed entries).

Sub-pathway: L-homocysteine from S-adenosyl-L-homocysteine
Step 1 of 1: adenosylhomocysteinase (EC 3.13.2.1). Genes: X928_07695 (A0A2K1P968)
  S-adenosyl-L-homocysteine + H2O = L-homocysteine + adenosine [RHEA:21708]
